Thiamine diphosphate biosynthesis in Muricoccus nepalensis

Class: Cofactor biosynthesis. Proteins placed by automatic annotation (unreviewed entries).

Sub-pathway: thiamine phosphate from 4-amino-2-methyl-5-diphosphomethylpyrimidine and 4-methyl-5-(2-phosphoethyl)-thiazole
Step 1 of 1: thiamine phosphate synthase (EC 2.5.1.3). Genes: thiE (EAH89_24040, A0A502FCG2)
  2-[(2R,5Z)-2-carboxy-4-methylthiazol-5(2H)-ylidene]ethyl phosphate + 4-amino-2-methyl-5-(diphosphooxymethyl)pyrimidine + 2 H(+) = thiamine phosphate + CO2 + diphosphate [RHEA:47844]
  2-(2-carboxy-4-methylthiazol-5-yl)ethyl phosphate + 4-amino-2-methyl-5-(diphosphooxymethyl)pyrimidine + 2 H(+) = thiamine phosphate + CO2 + diphosphate [RHEA:47848]
  4-methyl-5-(2-phosphooxyethyl)-thiazole + 4-amino-2-methyl-5-(diphosphooxymethyl)pyrimidine + H(+) = thiamine phosphate + diphosphate [RHEA:22328]

Sub-pathway: thiamine diphosphate from thiamine phosphate
Step 1 of 1: thiamine-phosphate kinase (EC 2.7.4.16). Genes: thiL (EAH89_06180, A0A502GDH6)
  thiamine phosphate + ATP = thiamine diphosphate + ADP [RHEA:15913]

Not placed at a step:
Member: phosphomethylpyrimidine synthase (EC 4.1.99.17). Genes: thiC (EAH89_14330, A0A502G407)
  5-amino-1-(5-phospho-beta-D-ribosyl)imidazole + S-adenosyl-L-methionine = 4-amino-2-methyl-5-(phosphooxymethyl)pyrimidine + CO + 5'-deoxyadenosine + formate + L-methionine + 3 H(+) [RHEA:24840]
Member: thiazole synthase (EC 2.8.1.10). Genes: thiG (EAH89_07195, A0A502GAW7)
  [ThiS sulfur-carrier protein]-C-terminal-Gly-aminoethanethioate + 2-iminoacetate + 1-deoxy-D-xylulose 5-phosphate = [ThiS sulfur-carrier protein]-C-terminal Gly-Gly + 2-[(2R,5Z)-2-carboxy-4-methylthiazol-5(2H)-ylidene]ethyl phosphate + 2 H2O + H(+) [RHEA:26297]
Other members. Genes: thiD (EAH89_19910, A0A502FQ15)
